Tyrosine metabolism - Francisella orientalis Toba 04
KEGG pathway fna00350
Organism: Francisella orientalis Toba 04 (Prokaryotes > Bacteria > other Gammaproteobacteria > Francisella)
Genes are placed on KEGG's reference pathway by orthology. The organism may not use every step.
Class: Metabolism > Amino acid metabolism

## Reactions
* L-Tyrosine <=> 3-(4-Hydroxyphenyl)pyruvate. L-Tyrosine + 2-Oxoglutarate <=> 3-(4-Hydroxyphenyl)pyruvate + L-Glutamate (R00734, EC 2.6.1.1). Catalysed by aspartate aminotransferase: OOM_0398, OOM_1718.
* Succinate semialdehyde => Succinate. Succinate semialdehyde + NAD+ + H2O <=> Succinate + NADH + H+ (R00713, EC 1.2.1.16). Catalysed by succinate-semialdehyde dehydrogenase / glutarate-semialdehyde dehydrogenase: OOM_0105.
* Succinate semialdehyde => Succinate. Succinate semialdehyde + NADP+ + H2O <=> Succinate + NADPH + H+ (R00714, EC 1.2.1.16, 1.2.1.79). Catalysed by succinate-semialdehyde dehydrogenase / glutarate-semialdehyde dehydrogenase: OOM_0105.
